MapMan bin: Lipid metabolism > lipid degradation > fatty acid degradation > glyoxylate cycle > acetate-malate shunt > peroxisomal acetyl-CoA synthetase (ACN/BZU)
Species: Brachypodium distachyon
Database: MapMan bin assignment (PLAZA 5.0)
Identifier: 5.7.3.6.6.1
Parent bin: Lipid metabolism > lipid degradation > fatty acid degradation > glyoxylate cycle > acetate-malate shunt

Genes assigned to this bin (2):
- LOC100836068 (acetate/butyrate--CoA ligase AAE7, peroxisomal)
- LOC100835764 (acetate/butyrate--CoA ligase AAE7, peroxisomal)
